Organism: Homo sapiens

Components:
- ZNF785 (Zinc finger protein 785, UniProt A8K8V0)
- ZNF688 (Zinc finger protein 688, UniProt P0C7X2)
- KDM5C (Lysine-specific demethylase 5C, UniProt P41229)
- GTF3C1 (General transcription factor 3C polypeptide 1, UniProt Q12789)
- SCML4 (Sex comb on midleg-like protein 4, UniProt Q8N228)
- GTF3C6 (General transcription factor 3C polypeptide 6, UniProt Q969F1)
- ZNF764 (Zinc finger protein 764, UniProt Q96H86)
- SMARCAD1 (SWI/SNF-related matrix-associated actin-dependent regulator of chromatin subfamily A containing DEAD/H box 1, UniProt Q9H4L7)
- GTF3C4 (General transcription factor 3C polypeptide 4, UniProt Q9UKN8)
- PDZRN3 (E3 ubiquitin-protein ligase PDZRN3, UniProt Q9UPQ7)
- ATG4B (Cysteine protease ATG4B, UniProt Q9Y4P1)
- GTF3C5 (General transcription factor 3C polypeptide 5, UniProt Q9Y5Q8)
- GTF3C3 (General transcription factor 3C polypeptide 3, UniProt Q9Y5Q9)

hu.MAP: huMAP3_14801.1
Evidence: machine learning method evidence used in automatic assertion (ECO:0008004)

Complex: Predicted complex ATG4B-GTF3C1-GTF3C3-GTF3C4 and others
Complex Portal accession: CPX-14309